# Uracil Degradation III (SMP0471806, PW492543)

Organism: Serratia marcescens subsp. marcescens Db11
Category: Metabolite Pathway / Metabolic
Propagated by homology from SMP0002040

## Summary
Uracil is a pyrimidine nucleobase found in RNA, and can be used as a source of nitrogen for E. coli. There are at least three pathways through which uracil is degraded. This one begins with uracil, which originates from purine degradation. The putative monooxygenase enzyme rutA catalyzes the breakdown of uracil into peroxyaminoacrylate, using FMNH2 as a cofactor. Peroxyaminoacrylate is then broken down into both carbamic acid and 3-aminoacrylate following the addition of a water molecule by the putative isochorismatase family protein rutB. Carbamic acid can then spontaneously, with the addition of a hydrogen ion, split into an ammonium ion and a molecule of carbon dioxide. 3-aminoacrylate, on the other hand, is catalyzed by the UPF0076 protein rutC to form 2-aminoacrylic acid. This compound enters into a reaction catalyzed by protein rutD, which adds a water molecule and hydrogen ion and forms malonic semialdehyde with ammonium being a byproduct. Finally, the putative NADH dehydrogenase/NAD(P)H nitroreductase rutE complex converts malonic semialdehyde into hydroxypropionic acid, which is then used to form other necessary chemicals. The ammonium ions produced will be the important source of nitrogen for the bacteria.

## Proteins
Isochorismatase

## Genes in the diagram
SMDB11_3367, SMDB11_1559, SMDB11_1754, SMDB11_4604, SMDB11_4645, SMDB11_2052

## Compounds and other labels in the diagram
2-Aminoacrylic acid; 3-Aminoacrylate; Ammonium; an unknown oxidized electron acceptor; an unknown reduced electron acceptor; Carbamic acid; Carbon dioxide; Flavin Mononucleotide; FMNH2; Hydrogen Ion; Hydroxypropionic acid; Malonic semialdehyde; NADP; NADPH; Oxygen; Peroxyaminoacrylate; Uracil; Water